cokagem C.okamuranus carotenoid curated: L-asparagine degradation III (mammalian)
Organism: Cladosiphon okamuranus
3 reactions and 12 genes.

1. N4-(beta-N-acetylglucosaminyl)-L-asparaginase (3.5.1.26-RXN)
   H2O + N4-(β-N-acetyl-D-glucosaminyl)-L-asparagine → H+ + N-acetyl-β-glucosaminylamine + L-aspartate  (cytosol)
   Genes: (g9735.t2) or (g9735.t1) or (g4391.t1)

2. L-phenylalanine:2-oxoglutarate aminotransferase (ASPAMINOTRANS-RXN)
   L-aspartate + 2-oxoglutarate ⇌ L-glutamate + oxaloacetate  (cytosol)
   Genes: (g3747.t1) or (g14629.t1) or (g5380.t1) or (g12409.t1) or (g11537.t1) or (g11407.t2) or (g11407.t1)

3. asparaginase (ASPARAGHYD-RXN)
   L-asparagine + H2O → L-aspartate + ammonium  (cytosol)
   Genes: (g17505.t2) or (g17505.t1) or (g9735.t2) or (g9735.t1)

Genes: g9735.t2, g9735.t1, g4391.t1, g3747.t1, g14629.t1, g5380.t1, g12409.t1, g11537.t1, g11407.t2, g11407.t1, g17505.t2, g17505.t1